Pathway: Pyrimidine metabolism - Pseudomonas sediminis
KEGG pathway psej00240
Organism: Pseudomonas sediminis (Prokaryotes > Bacteria > other Gammaproteobacteria > Pseudomonas)
Projected from a reference pathway through KEGG orthologs, so not all of it need apply to this organism.
Class: Metabolism > Nucleotide metabolism

[Pyrimidine deoxyribonucleotide biosynthesis, UDP => dTTP (module M00938, complete in this genome)]
Step 1: UDP => dUDP. dUDP + Thioredoxin disulfide + H2O <=> Thioredoxin + UDP (R02018, EC 1.17.4.1). Catalysed by ribonucleoside-diphosphate reductase alpha chain: HNQ25_08960; ribonucleoside-diphosphate reductase beta chain: HNQ25_08955.
Step 2: dUDP <=> dUTP. ATP + dUDP <=> ADP + dUTP (R02331, EC 2.7.4.6). Catalysed by nucleoside-diphosphate kinase: ndk (HNQ25_07435).
Step 3: dUTP => dUMP. dUTP + H2O <=> dUMP + Diphosphate (R02100, EC 3.6.1.23). Catalysed by dUTP diphosphatase: dut (HNQ25_02740).
Step 4: dUMP => dTMP. dUMP + 5,10-Methylenetetrahydrofolate <=> Dihydrofolate + dTMP (R02101, EC 2.1.1.45). Catalysed by thymidylate synthase: HNQ25_03575.
Step 5: dTMP => dTDP. ATP + dTMP <=> ADP + dTDP (R02094, EC 2.7.4.9). Catalysed by dTMP kinase: HNQ25_16270.
Step 6: dTDP <=> dTTP. ATP + dTDP <=> ADP + dTTP (R02093, EC 2.7.4.6). Catalysed by nucleoside-diphosphate kinase: ndk.

[Pyrimidine ribonucleotide biosynthesis, UMP => UDP/UTP,CDP/CTP (module M00052, complete in this genome)]
Step 1: UMP <=> UDP. ATP + UMP <=> ADP + UDP (R00158, EC 2.7.4.22). Catalysed by uridylate kinase: pyrH (HNQ25_09420).
Step 2: UDP <=> UTP. ATP + UDP <=> ADP + UTP (R00156, EC 2.7.4.6). Catalysed by nucleoside-diphosphate kinase: ndk.
Step 3: UTP => CTP. ATP + UTP + Ammonia <=> ADP + Orthophosphate + CTP (R00571, EC 6.3.4.2). Catalysed by CTP synthase: HNQ25_09500. Alternatively: ATP + UTP + L-Glutamine + H2O <=> ADP + Orthophosphate + CTP + L-Glutamate (R00573, EC 6.3.4.2). Catalysed by CTP synthase: HNQ25_09500.
Step 4: CTP <=> CDP. ATP + CDP <=> ADP + CTP (R00570, EC 2.7.4.6). Catalysed by nucleoside-diphosphate kinase: ndk.

[Deoxyribonucleotide biosynthesis, ADP/GDP/CDP/UDP => dATP/dGTP/dCTP/dUTP (module M00053, complete in this genome)]
Step 1: ADP => dADP. dADP + Thioredoxin disulfide + H2O <=> Thioredoxin + ADP (R02017, EC 1.17.4.1). Catalysed by ribonucleoside-diphosphate reductase alpha chain: HNQ25_08960; ribonucleoside-diphosphate reductase beta chain: HNQ25_08955.
Step 2: dADP => dATP. ATP + dADP <=> ADP + dATP (R01137, EC 2.7.4.6). Catalysed by nucleoside-diphosphate kinase: ndk.
Step 3: New starting compound: GDP => dGDP. dGDP + Thioredoxin disulfide + H2O <=> GDP + Thioredoxin (R02019, EC 1.17.4.1). Catalysed by ribonucleoside-diphosphate reductase alpha chain: HNQ25_08960; ribonucleoside-diphosphate reductase beta chain: HNQ25_08955.
Step 4: dGDP => dGTP. ATP + dGDP <=> ADP + dGTP (R01857, EC 2.7.4.6). Catalysed by nucleoside-diphosphate kinase: ndk.
Step 5: New starting compound: CDP => dCDP. dCDP + Thioredoxin disulfide + H2O <=> Thioredoxin + CDP (R02024, EC 1.17.4.1). Catalysed by ribonucleoside-diphosphate reductase alpha chain: HNQ25_08960; ribonucleoside-diphosphate reductase beta chain: HNQ25_08955.
Step 6: dCDP <=> dCTP. ATP + dCDP <=> ADP + dCTP (R02326, EC 2.7.4.6). Catalysed by nucleoside-diphosphate kinase: ndk.
Step 7: New starting compound: UDP => dUDP. Reaction R02018 (HNQ25_08960, HNQ25_08955), as in step 1 of module M00938.
Step 8: dUDP <=> dUTP. Reaction R02331 (ndk), as in step 2 of module M00938.

[De novo pyrimidine biosynthesis, glutamine (+ PRPP) => UMP (module M00051, partly present)]
Step 1: L-Glutamine => Carbamoyl phosphate. 2 ATP + L-Glutamine + HCO3- + H2O <=> 2 ADP + Orthophosphate + L-Glutamate + Carbamoyl phosphate (R00575, EC 6.3.5.5). Catalysed by carbamoyl-phosphate synthase large subunit: carB (HNQ25_06600); carbamoyl-phosphate synthase small subunit: carA (HNQ25_06595).
Step 2: Carbamoyl phosphate => N-Carbamoyl-L-aspartate. Carbamoyl phosphate + L-Aspartate <=> Orthophosphate + N-Carbamoyl-L-aspartate (R01397, EC 2.1.3.2). Catalysed by aspartate carbamoyltransferase catalytic subunit: HNQ25_22395.
Step 3: N-Carbamoyl-L-aspartate <=> (S)-Dihydroorotate. (S)-Dihydroorotate + H2O <=> N-Carbamoyl-L-aspartate (R01993, EC 3.5.2.3). Catalysed by dihydroorotase: HNQ25_01960, pyrC (HNQ25_17495), HNQ25_22400.
Step 4: (S)-Dihydroorotate <=> Orotate. (S)-Dihydroorotate + Quinone <=> Orotate + Hydroquinone (R01868, EC 1.3.5.2). Catalysed by dihydroorotate dehydrogenase: HNQ25_09620.
Step 5: Orotate + 5-Phospho-alpha-D-ribose 1-diphosphate <=> Orotidine 5'-phosphate. Orotidine 5'-phosphate + Diphosphate <=> Orotate + 5-Phospho-alpha-D-ribose 1-diphosphate (R01870, EC 2.4.2.10). Catalysed by orotate phosphoribosyltransferase: pyrE (HNQ25_02715).
Step 6: Orotidine 5'-phosphate => UMP. Orotidine 5'-phosphate <=> UMP + CO2 (R00965, EC 4.1.1.23). Catalysed by orotidine-5'-phosphate decarboxylase: pyrF (HNQ25_14575).

[Further reactions]
- Uracil => UMP. UMP + Diphosphate <=> Uracil + 5-Phospho-alpha-D-ribose 1-diphosphate (R00966, EC 2.4.2.9). Catalysed by uracil phosphoribosyltransferase: upp (HNQ25_19515); pyrimidine operon attenuation protein / uracil phosphoribosyltransferase: pyrR (HNQ25_22390).
- UMP => Uridine. UMP + H2O <=> Uridine + Orthophosphate (R00963, EC 3.1.3.5). Catalysed by 5'-nucleotidase: HNQ25_12360; 5'/3'-nucleotidase: surE (HNQ25_09555); 5'-nucleotidase / UDP-sugar diphosphatase: HNQ25_19245.
- UMP => Uracil. UMP + H2O <=> Uracil + D-Ribose 5-phosphate (R12955, EC 3.2.2.10). Catalysed by pyrimidine/purine-5'-nucleotide nucleosidase: HNQ25_22290.
- Uridine <=> Uracil. Uridine + Orthophosphate <=> Uracil + alpha-D-Ribose 1-phosphate (R01876, EC 2.4.2.2). Catalysed by purine/pyrimidine-nucleoside phosphorylase: HNQ25_12180.
- dUMP => dUDP. ATP + dUMP <=> ADP + dUDP (R02098, EC 2.7.4.9). Catalysed by dTMP kinase: HNQ25_16270.
- dUMP => Deoxyuridine. dUMP + H2O <=> Deoxyuridine + Orthophosphate (R02102, EC 3.1.3.5). Catalysed by 5'-nucleotidase: HNQ25_12360; 5'/3'-nucleotidase: surE; 5'-nucleotidase / UDP-sugar diphosphatase: HNQ25_19245.
- dTMP => Thymidine. dTMP + H2O <=> Thymidine + Orthophosphate (R01569, EC 3.1.3.5). Catalysed by 5'-nucleotidase: HNQ25_12360; 5'/3'-nucleotidase: surE; 5'-nucleotidase / UDP-sugar diphosphatase: HNQ25_19245.
- dTMP => Thymine. dTMP + H2O <=> Thymine + 2-Deoxy-D-ribose 1-phosphate (R12956, EC 3.2.2.10). Catalysed by pyrimidine/purine-5'-nucleotide nucleosidase: HNQ25_22290.
- Thymidine <=> Thymine + 2-Deoxy-D-ribose 1-phosphate. Thymidine + Orthophosphate <=> Thymine + 2-Deoxy-D-ribose 1-phosphate (R01570, EC 2.4.2.2). Catalysed by purine/pyrimidine-nucleoside phosphorylase: HNQ25_12180.
- dTTP => dTMP. dTTP + H2O <=> dTMP + Diphosphate (R11323, EC 3.6.1.9, 3.6.1.-). Catalysed by nucleoside triphosphate diphosphatase: mazG (HNQ25_15650); nucleoside triphosphate pyrophosphatase: maf (HNQ25_19955).
- UTP => UMP. UTP + H2O <=> UMP + Diphosphate (R00662, EC 3.6.1.9, 3.6.1.-). Catalysed by nucleoside triphosphate diphosphatase: mazG; nucleoside triphosphate pyrophosphatase: maf; UTP pyrophosphatase: HNQ25_22185.
- CTP => CMP. CTP + H2O <=> CMP + Diphosphate (R00515, EC 3.6.1.9, 3.6.1.-). Catalysed by nucleoside triphosphate diphosphatase: mazG; nucleoside triphosphate pyrophosphatase: maf.
- CMP => Cytosine. CMP + H2O <=> Cytosine + D-Ribose 5-phosphate (R00510, EC 3.2.2.10). Catalysed by pyrimidine/purine-5'-nucleotide nucleosidase: HNQ25_22290.
- Cytosine => Uracil. Cytosine + H2O <=> Uracil + Ammonia (R00974, EC 3.5.4.1). Catalysed by cytosine/creatinine deaminase: HNQ25_05275, codA (HNQ25_16960).
- Cytosine <=> Cytidine. Cytidine + Orthophosphate <=> Cytosine + alpha-D-Ribose 1-phosphate (R02296, EC 2.4.2.2). Catalysed by purine/pyrimidine-nucleoside phosphorylase: HNQ25_12180.
- CMP => Cytidine. CMP + H2O <=> Cytidine + Orthophosphate (R00511, EC 3.1.3.5). Catalysed by 5'-nucleotidase: HNQ25_12360; 5'/3'-nucleotidase: surE; 5'-nucleotidase / UDP-sugar diphosphatase: HNQ25_19245.
- CMP <=> CDP. ATP + CMP <=> ADP + CDP (R00512, EC 2.7.4.25). Catalysed by CMP/dCMP kinase: cmk (HNQ25_15005).
- dCMP => Deoxycytidine. dCMP + H2O <=> Deoxycytidine + Orthophosphate (R01664, EC 3.1.3.5). Catalysed by 5'-nucleotidase: HNQ25_12360; 5'/3'-nucleotidase: surE; 5'-nucleotidase / UDP-sugar diphosphatase: HNQ25_19245.
- dCMP <=> dCDP. ATP + dCMP <=> ADP + dCDP (R01665, EC 2.7.4.25). Catalysed by CMP/dCMP kinase: cmk.
- 2'-Deoxy-5-hydroxymethylcytidine-5'-diphosphate => 2'-Deoxy-5-hydroxymethylcytidine-5'-triphosphate. 2'-Deoxy-5-hydroxymethylcytidine-5'-diphosphate + ATP <=> 2'-Deoxy-5-hydroxymethylcytidine-5'-triphosphate + ADP (R00139, EC 2.7.4.6). Catalysed by nucleoside-diphosphate kinase: ndk.
- dCTP => dUTP. dCTP + H2O <=> dUTP + Ammonia (R02325, EC 3.5.4.13). Catalysed by dCTP deaminase: HNQ25_17415.
- 5-Methylcytosine => Thymine. 5-Methylcytosine + H2O <=> Thymine + Ammonia (R01411, EC 3.5.4.1). Catalysed by cytosine/creatinine deaminase: HNQ25_05275, codA.
- 3'-UMP => Uridine. 3'-UMP + H2O <=> Uridine + Orthophosphate (R01877, EC 3.1.3.6). Catalysed by 5'/3'-nucleotidase: surE.
- 3'-CMP => Cytidine. 3'-CMP + H2O <=> Cytidine + Orthophosphate (R02370, EC 3.1.3.6). Catalysed by 5'/3'-nucleotidase: surE.

[Modules complete in this genome]
- Pyrimidine ribonucleotide biosynthesis, UMP => UDP/UTP,CDP/CTP (M00052)
- Deoxyribonucleotide biosynthesis, ADP/GDP/CDP/UDP => dATP/dGTP/dCTP/dUTP (M00053)
- Pyrimidine deoxyribonucleotide biosynthesis, UDP => dTTP (M00938)
